IAA biosynthesis VI (via indole-3-acetamide)

Organism: Nicotiana attenuata
Source: Plant Reactome R-NAT-1119388; GO: obsolete indoleacetic acid biosynthetic process via tryptophan (GO:0009848)

Inferred computationally, by protein orthology, from the curated rice pathway; names of forms and residue numbers follow that pathway's proteins.

Part of: Hormone signaling, transport, and metabolism

Steps:

(1) indole acetamide hydrolase/amidase
Inputs: indole-3-acetamide + H2O
Outputs: IAA + NH3
Takes place in: cytosol
Catalysed by: AMI1_1, amidase activity (EC 3.5.1.4)
Where:
  IAA = indole-3-acetic acid

Members (1): AMI1_1